IMP biosynthesis via de novo pathway in Frigoriglobus tundricola

Class: Purine metabolism. Proteins placed by automatic annotation (unreviewed entries).

Sub-pathway: IMP from 5-formamido-1-(5-phospho-D-ribosyl)imidazole-4-carboxamide
Step 1 of 1: IMP cyclohydrolase (EC 3.5.4.10); phosphoribosylaminoimidazolecarboxamide formyltransferase (EC 2.1.2.3). Genes: purH (FTUN_5540, A0A6M5YWT1)
  IMP + H2O = 5-formamido-1-(5-phospho-D-ribosyl)imidazole-4-carboxamide [RHEA:18445]
  (6R)-10-formyltetrahydrofolate + 5-amino-1-(5-phospho-beta-D-ribosyl)imidazole-4-carboxamide = 5-formamido-1-(5-phospho-D-ribosyl)imidazole-4-carboxamide + (6S)-5,6,7,8-tetrahydrofolate [RHEA:22192]

Sub-pathway: N(1)-(5-phospho-D-ribosyl)glycinamide from 5-phospho-alpha-D-ribose 1-diphosphate
Step 1 of 2: amidophosphoribosyltransferase (EC 2.4.2.14). Genes: purF (FTUN_3980, A0A6M5YSY1)
  5-phospho-beta-D-ribosylamine + L-glutamate + diphosphate = 5-phospho-alpha-D-ribose 1-diphosphate + L-glutamine + H2O [RHEA:14905]
Step 2 of 2: phosphoribosylamine--glycine ligase (EC 6.3.4.13). Genes: purD (FTUN_4252, A0A6M5YTP1)
  5-phospho-beta-D-ribosylamine + glycine + ATP = N(1)-(5-phospho-beta-D-ribosyl)glycinamide + ADP + phosphate + H(+) [RHEA:17453]

Sub-pathway: N(2)-formyl-N(1)-(5-phospho-D-ribosyl)glycinamide from N(1)-(5-phospho-D-ribosyl)glycinamide (10-formyl THF route)
Step 1 of 1: phosphoribosylglycinamide formyltransferase 1 (EC 2.1.2.2). Genes: purN (FTUN_4244, A0A6M5YRK2)
  N(1)-(5-phospho-beta-D-ribosyl)glycinamide + (6R)-10-formyltetrahydrofolate = N(2)-formyl-N(1)-(5-phospho-beta-D-ribosyl)glycinamide + (6S)-5,6,7,8-tetrahydrofolate + H(+) [RHEA:15053]

Sub-pathway: 5-amino-1-(5-phospho-D-ribosyl)imidazole from N(2)-formyl-N(1)-(5-phospho-D-ribosyl)glycinamide
Step 1 of 2: phosphoribosylformylglycinamidine synthase (EC 6.3.5.3). Genes: purL (FTUN_8610, A0A6M5Z5W9)
  N(2)-formyl-N(1)-(5-phospho-beta-D-ribosyl)glycinamide + L-glutamine + ATP + H2O = 2-formamido-N(1)-(5-O-phospho-beta-D-ribosyl)acetamidine + L-glutamate + ADP + phosphate + H(+) [RHEA:17129]
Step 2 of 2: phosphoribosylformylglycinamidine cyclo-ligase (EC 6.3.3.1). Genes: purM (FTUN_4646, A0A6M5YUZ5)
  2-formamido-N(1)-(5-O-phospho-beta-D-ribosyl)acetamidine + ATP = 5-amino-1-(5-phospho-beta-D-ribosyl)imidazole + ADP + phosphate + H(+) [RHEA:23032]

Sub-pathway: 5-amino-1-(5-phospho-D-ribosyl)imidazole-4-carboxylate from 5-amino-1-(5-phospho-D-ribosyl)imidazole (N5-CAIR route)
Step 1 of 2: 5-(carboxyamino)imidazole ribonucleotide synthase (EC 6.3.4.18). Genes: purK (FTUN_7354, A0A6M5Z2S1)
  5-amino-1-(5-phospho-beta-D-ribosyl)imidazole + hydrogencarbonate + ATP = 5-carboxyamino-1-(5-phospho-D-ribosyl)imidazole + ADP + phosphate + 2 H(+) [RHEA:19317]
Step 2 of 2: 5-(carboxyamino)imidazole ribonucleotide mutase (EC 5.4.99.18). Genes: purE (FTUN_7352, A0A6M5Z091)
  5-carboxyamino-1-(5-phospho-D-ribosyl)imidazole + H(+) = 5-amino-1-(5-phospho-D-ribosyl)imidazole-4-carboxylate [RHEA:13193]

Sub-pathway: 5-amino-1-(5-phospho-D-ribosyl)imidazole-4-carboxamide from 5-amino-1-(5-phospho-D-ribosyl)imidazole-4-carboxylate
Step 1 of 2: phosphoribosylaminoimidazolesuccinocarboxamide synthase (EC 6.3.2.6). Genes: purC (FTUN_1723, A0A6M5YLM1)
  5-amino-1-(5-phospho-D-ribosyl)imidazole-4-carboxylate + L-aspartate + ATP = (2S)-2-[5-amino-1-(5-phospho-beta-D-ribosyl)imidazole-4-carboxamido]succinate + ADP + phosphate + 2 H(+) [RHEA:22628]
Step 2 of 2: adenylosuccinate lyase (EC 4.3.2.2). Genes: FTUN_8096 (A0A6M5Z302)
  (2S)-2-[5-amino-1-(5-phospho-beta-D-ribosyl)imidazole-4-carboxamido]succinate = 5-amino-1-(5-phospho-beta-D-ribosyl)imidazole-4-carboxamide + fumarate [RHEA:23920]
  N(6)-(1,2-dicarboxyethyl)-AMP = fumarate + AMP [RHEA:16853]
